L-phenylalanine biosynthesis in Rhodocytophaga rosea

Class: Amino-acid biosynthesis. Proteins placed by automatic annotation (unreviewed entries).

Sub-pathway: phenylpyruvate from prephenate
Step 1 of 1: prephenate dehydratase (EC 4.2.1.51); chorismate mutase (EC 5.4.99.5). Genes: pheA (GXP67_32130, A0A6C0GSN0)
  prephenate + H(+) = 3-phenylpyruvate + CO2 + H2O [RHEA:21648]
  chorismate = prephenate [RHEA:13897]
